Gut microbiome atlas model msp_1373: Alanine, aspartate and glutamate metabolism
Organism: unclassified Clostridiales 2 (metagenomic species pangenome msp_1373)
7 reactions.
The model file names no subsystems; reactions are grouped by the subsystem or pathway that their identifiers have in BiGG, VMH, KEGG or MetaCyc, so a group may be only a fragment of its pathway.

reaction | equation | compartment | EC | gene rule | PMID
L-Glutamate:NADP+ oxidoreductase (transaminating) | NADPH + 2-Oxoglutarate + L-Glutamine + H+ => NADP + 2 L-Glutamate | cytosol | 1.4.1.13 | - | -
L-Aspartate:2-oxoglutarate aminotransferase | 2-Oxoglutarate + L-Aspartate <=> L-Glutamate + Oxaloacetate | cytosol | 2.6.1.1 | - | -
L-Glutamate:NADP+ oxidoreductase (deaminating) | NADPH + NH3 + 2-Oxoglutarate + H+ => H2O + NADP + L-Glutamate | cytosol | 1.4.1.3, 1.4.1.4 | - | -
L-Alanine:NAD+ oxidoreductase (deaminating) | NADH + NH3 + Pyruvate + H+ => H2O + NAD + L-Alanine | cytosol | 1.4.1.1 | - | -
L-Aspartate racemase | L-Aspartate <=> D-Aspartate | cytosol | 5.1.1.13 | - | -
L-aspartate:L-glutamine amido-ligase (AMP-forming) | H2O + ATP + L-Aspartate + L-Glutamine => PPi + AMP + L-Glutamate + L-Asparagine | cytosol | 6.3.5.4 | - | -
L-Glutamine:D-fructose-6-phosphate aminotransferase (hexose | L-Glutamine + D-fructose-6-phosphate => L-Glutamate + D-Glucosamine phosphate | cytosol | 2.6.1.16 | - | -